Anthocyanin biosynthesis (pelargonidin 3-O-glucoside, cyanidin 3-O-glucoside)

Organism: Jatropha curcas
Source: Plant Reactome R-JCU-1119440; GO: anthocyanin-containing compound biosynthetic process (GO:0009718)

Inferred computationally, by protein orthology, from the curated rice pathway; names of forms and residue numbers follow that pathway's proteins.

Parent pathway: Secondary metabolism

Steps (the source gives no order):

1. leucopelargonidin+alpha-ketoglutarate+O2->pelargonidin+succinate+CO2+H2O
Inputs: leucopelargonidin + 2OG + O2
Outputs: pelargonidin + SUCCA + CO2 + H2O
Compartment: cytosol
Where:
  leucopelargonidin = cis-3,4-leucopelargonidin
  2OG = 2-oxoglutarate(2-)
  pelargonidin = pelargonidin chloride
  SUCCA = succinate(2-)

2. Leucocyanidin oxygenase
Inputs: leucocyanidin + 2OG + O2
Outputs: cyanidin + SUCCA + CO2 + H2O
Compartment: cytosol
Catalysed by: Homologues of leucoanthocyanidin dioxygenase (LOC_OS01G27490.1), 2-oxoglutarate-dependent dioxygenase activity (EC 1.14.11)
Where:
  cyanidin = cyanidin cation
  Homologues of leucoanthocyanidin dioxygenase (LOC_OS01G27490.1) = any of JcCB0302501.10, JcCA0008021.10, JcCB0131161.10, JcCB0770051.10, JcCB0269511.20

Members (5): JcCA0008021.10, JcCB0131161.10, JcCB0269511.20, JcCB0302501.10, JcCB0770051.10